Sulfur metabolism in Methanocaldococcus sp. (strain FS406-22)
Subsystem of Path2Models BMID000000140865, a genome-scale metabolic model of Methanocaldococcus sp. (strain FS406-22). It holds 2 reactions and 4 genes.
The model assigns no subsystems; reactions are grouped by the KEGG pathway of their KEGG reaction, so a group may be only a fragment of its pathway. Arrows are two-way because the pipeline did not curate directions.

reaction | equation | compartment | EC | gene rule | PMID
MNXR4102_i: adenosine 3',5'-bisphosphate,sulfite:oxidized-thioredoxin oxidoreductase (3'-phosphoadenosine-5'-phosphosulfate -forming) | H(+) + thioredoxin disulfide + adenosine 3',5'-bisphosphate + HSO(3)(-) <-> thioredoxin + 3'-phosphoadenosine-5'-phosphosulfate | intracellular | 1.8.4.8 | MFS40622_RS02170 or MetaCyc_GI4H_443_MONOMER or MetaCyc_GI4H_1039_MONOMER | -
MNXR4764_i: ATP:sulfate adenylyltransferase | H(+) + ATP + sulfate <-> diphosphate(3-) + adenosine 5'-phosphosulfate | intracellular | 2.7.7.4 | MetaCyc_GI4H_1111_MONOMER | -